UDP-N-acetyl-alpha-D-glucosamine biosynthesis in Otariodibacter oris

Class: Nucleotide-sugar biosynthesis. Proteins placed by automatic annotation (unreviewed entries).

Sub-pathway: UDP-N-acetyl-alpha-D-glucosamine from N-acetyl-alpha-D-glucosamine 1-phosphate
Step 1 of 1: UDP-N-acetylglucosamine diphosphorylase (EC 2.7.7.23); glucosamine-1-phosphate N-acetyltransferase (EC 2.3.1.157). Genes: glmU (DES31_0026, A0A420XHG7)
  N-acetyl-alpha-D-glucosamine 1-phosphate + UTP + H(+) = UDP-N-acetyl-alpha-D-glucosamine + diphosphate [RHEA:13509]
  alpha-D-glucosamine 1-phosphate + acetyl-CoA = N-acetyl-alpha-D-glucosamine 1-phosphate + CoA + H(+) [RHEA:13725]
